Organism: Ceratophyllum demersum
Source: MapMan bin assignment (PLAZA 5.0)

Genes assigned to this bin (3):
- CDE06G1521
- CDE08G1621
- CDE04G3456

MapMan bin: Lipid metabolism > galactolipid and sulfolipid biosynthesis > digalactosyldiacylglycerol synthase (DGD)
Identifier: 5.3.3
Parent bin: Lipid metabolism > galactolipid and sulfolipid biosynthesis
